Phosphatidylethanolamine biosynthesis in Jiella endophytica

Class: Phospholipid metabolism. Proteins placed by automatic annotation (unreviewed entries).

Sub-pathway: phosphatidylethanolamine from CDP-diacylglycerol
Step 2 of 2: phosphatidylserine decarboxylase (EC 4.1.1.65). Genes: psd (E3C22_07435, A0A4Y8RNG4)
  a 1,2-diacyl-sn-glycero-3-phospho-L-serine + H(+) = a 1,2-diacyl-sn-glycero-3-phosphoethanolamine + CO2 [RHEA:20828]
